Galactose metabolism in Enterococcus ratti

Class: Carbohydrate metabolism. Proteins placed by automatic annotation (unreviewed entries).

Member: galactokinase (EC 2.7.1.6). Genes: galK (RV14_GL000573, A0A1L8WHL0)
  alpha-D-galactose + ATP = alpha-D-galactose 1-phosphate + ADP + H(+) [RHEA:13553]
Member: UDP-glucose--hexose-1-phosphate uridylyltransferase (EC 2.7.7.12). Genes: galT (RV14_GL000379, A0A1L8WIJ0)
  alpha-D-galactose 1-phosphate + UDP-alpha-D-glucose = alpha-D-glucose 1-phosphate + UDP-alpha-D-galactose [RHEA:13989]
Member: UDP-glucose 4-epimerase (EC 5.1.3.2). Genes: RV14_GL000378 (A0A1L8WII8)
  UDP-alpha-D-glucose = UDP-alpha-D-galactose [RHEA:22168]
